Efferocytosis - Drechmeria coniospora
KEGG pathway dcon04148
Organism: Drechmeria coniospora (Eukaryotes > Fungi > Ascomycetes > Sordariomycetes)
Derived from the reference map by orthology, which does not show that the pathway is active here.
Class: Cellular Processes > Transport and catabolism

## Interactions and regulation (reference wiring, genes placed by orthology)
- DCS_01145 binds DCS_02123.
- DCS_01145 changes state to Phosphatidylserine.
- DCS_06127 binds DCS_00774 group (DCS_00774, DCS_06639, DCS_08147, DCS_02986, DCS_02946, DCS_05293).
- DCS_08019 inhibits DCS_01885.
- DCS_01885 indirectly induces expression of DCS_07358.
- DCS_01070/DCS_02604 changes state to L-Arginine.
- DCS_08147 group (DCS_08147, DCS_02986, DCS_02946, DCS_05293, DCS_05461, DCS_06796) binds DCS_02761.

## Genes
- DCS_07889 (63720532): (RefSeq) sphingosine kinase [K04718; EC 2.7.1.91]
- DCS_01885 (63714528): (RefSeq) mitogen activated protein kinase [K04371; EC 2.7.11.24]
- DCS_07358 (63720001): (RefSeq) putative calcium P-type ATPase [K05853; EC 7.2.2.10]
- DCS_01579 (63714222): (RefSeq) Mitogen-activated protein kinase HOG1 [K04441; EC 2.7.11.24]
- DCS_08098 (63720741): (RefSeq) hypothetical protein [K04441; EC 2.7.11.24]
- DCS_08019 (63720662): (RefSeq) dual specificity phosphatase [K04459; EC 3.1.3.16, 3.1.3.48]
- DCS_01145 (63713788): (RefSeq) putative P-type amino-phospholipid-ATPase [K14802; EC 7.6.2.1]
- DCS_02123 (63714766): (RefSeq) hypothetical protein [K26935]
- DCS_00977 (63713620): (RefSeq) RacA [K04392]
- DCS_06127 (63718770): (RefSeq) GTP-binding protein ypt5 [K07888]
- DCS_00774 (63713417): (RefSeq) hypothetical protein [K20177]
- DCS_06639 (63719282): (RefSeq) golgi complex component [K20178]
- DCS_08147 (63720790): (RefSeq) hypothetical protein [K20179]
- DCS_02986 (63715629): (RefSeq) vacuolar sorting protein [K20180]
- DCS_02946 (63715589): (RefSeq) vacuolar protein sorting protein DigA [K20181]
- DCS_05293 (63717936): (RefSeq) hypothetical protein [K20182]
- DCS_05461 (63718104): (RefSeq) AvaB protein [K20183]
- DCS_06796 (63719439): (RefSeq) hypothetical protein [K20184]
- DCS_02761 (63715404): (RefSeq) putative Ras-related protein Rab7 [K07897; EC 3.6.5.2]
- DCS_01070 (63713713): (RefSeq) Protein RTC2 [K23678]
- DCS_02604 (63715247): (RefSeq) hypothetical protein [K23678]
- DCS_06826 (63719469): (RefSeq) arginase [K01476; EC 3.5.3.1]
- DCS_04269 (63716912): (RefSeq) ornithine decarboxylase [K01581; EC 4.1.1.17]
- DCS_00301 (63712944): (RefSeq) ubiquinol-cytochrome c reductase iron-sulfur subunit [K00411; EC 7.1.1.8]
- DCS_04891 (63717534): (RefSeq) hypothetical protein [K01052; EC 3.1.1.13]
